Organism: Tarenaya hassleriana
Source: MapMan bin assignment (PLAZA 5.0)

Genes assigned to this bin (1):
- THA.LOC104824209

MapMan bin: Solute transport > carrier-mediated transport > BART superfamily > BASS family > small solute transporter (BASS)
Identifier: 24.2.5.1.2
Parent bin: Solute transport > carrier-mediated transport > BART superfamily > BASS family
